A KEGG organism pathway
Organism: Methanolobus sediminis (Prokaryotes > Archaea > Methanobacteriota > Methanolobus)
Projected from a reference pathway through KEGG orthologs, so not all of it need apply to this organism.

## Genes
* RE474_01685: cation-transporting P-type ATPase [K01539; EC 7.2.2.13]
* eno (RE474_04525): phosphopyruvate hydratase [K01689; EC 4.2.1.11]

The pathway described above: Cytoskeleton in muscle cells - Methanolobus sediminis
KEGG pathway mseb04820
Class: Cellular Processes > Cell motility
